A KEGG organism pathway
Organism: Vigna unguiculata (cowpea) (Eukaryotes > Plants > Eudicots > Pea family)
Derived from the reference map by orthology, which does not show that the pathway is active here.

Reaction sequence 1
1. alpha-D-Glucose => alpha-D-Glucose 6-phosphate. ATP + alpha-D-Glucose <=> ADP + alpha-D-Glucose 6-phosphate (R01786, EC 2.7.1.1). Catalysed by hexokinase: 114165663, 114169887, 114174675, HXK1 (114178033), HKL3 (114179210), 114182319, HXK3 (114193286).
2. alpha-D-Glucose 6-phosphate <=> D-Fructose 6-phosphate (R13199, EC 5.3.1.9). Catalysed by glucose-6-phosphate isomerase: 114163899, 114164034, 114182764, 114195620.
3. D-Fructose 6-phosphate => D-Fructose 1,6-bisphosphate. ATP + D-Fructose 6-phosphate <=> ADP + D-Fructose 1,6-bisphosphate (R00756, EC 2.7.1.11). Catalysed by 6-phosphofructokinase 1: 114163808, 114174179, PFK2 (114176374), 114177095, 114179371, PFK1 (114182031), 114184246, 114191051.
4. D-Fructose 1,6-bisphosphate <=> Glycerone phosphate + D-Glyceraldehyde 3-phosphate (R01068, EC 4.1.2.13). Catalysed by fructose-bisphosphate aldolase, class I: 114162136, 114169948, 114190391, 114192045, PDE345 (114192080), 114193013, 114193306, 114195199.
5. Glycerone phosphate <=> D-Glyceraldehyde 3-phosphate. D-Glyceraldehyde 3-phosphate <=> Glycerone phosphate (R01015, EC 5.3.1.1). Catalysed by triosephosphate isomerase (TIM): TIM (114176414), TPI (114184200).
6. D-Glyceraldehyde 3-phosphate <=> 3-Phospho-D-glyceroyl phosphate. D-Glyceraldehyde 3-phosphate + Orthophosphate + NAD+ <=> 3-Phospho-D-glyceroyl phosphate + NADH + H+ (R01061, EC 1.2.1.12). Catalysed by glyceraldehyde 3-phosphate dehydrogenase (phosphorylating): 114162103, 114162978, 114180992, 114181931, 114181932, 114192314, 114195781.
7. 3-Phospho-D-glyceroyl phosphate <=> 3-Phospho-D-glycerate. ATP + 3-Phospho-D-glycerate <=> ADP + 3-Phospho-D-glyceroyl phosphate (R01512, EC 2.7.2.3). Catalysed by phosphoglycerate kinase: 114180550, 114180551, 114184634, 114185042.
8. 3-Phospho-D-glycerate <=> 2-Phospho-D-glycerate. 2-Phospho-D-glycerate <=> 3-Phospho-D-glycerate (R01518, EC 5.4.2.11, 5.4.2.12). Catalysed by 2,3-bisphosphoglycerate-dependent phosphoglycerate mutase: 114164746, 114175966, 114195411; 2,3-bisphosphoglycerate-independent phosphoglycerate mutase: IPGAM2 (114185029); 2,3-bisphosphoglycerate-dependent phosphoglycerate mutase: 114176137, 114178772.
9. 2-Phospho-D-glycerate <=> Phosphoenolpyruvate. 2-Phospho-D-glycerate <=> Phosphoenolpyruvate + H2O (R00658, EC 4.2.1.11). Catalysed by enolase 1/2/3: ENO1 (114163156), 114181232, LOS2 (114186177), ENOC (114194643).
10. Phosphoenolpyruvate => Pyruvate. ATP + Pyruvate <=> ADP + Phosphoenolpyruvate (R00200, EC 2.7.1.40). Catalysed by pyruvate kinase: 114163662, PKP3 (114173201), 114177636, 114181745, 114181778, PKP-BETA1 (114182388), 114189621, 114189835, PKP-ALPHA (114191699), 114191732, 114191953, 114192117.

Reaction sequence 2
1. Oxaloacetate => Phosphoenolpyruvate. ATP + Oxaloacetate <=> ADP + Phosphoenolpyruvate + CO2 (R00341, EC 4.1.1.49). Catalysed by phosphoenolpyruvate carboxykinase (ATP): 114174245, 114177011.
2. Phosphoenolpyruvate <=> 2-Phospho-D-glycerate. Reaction R00658 (ENO1, 114181232, LOS2, ENOC), as in step 9 of reaction sequence 1.
3. 2-Phospho-D-glycerate <=> 3-Phospho-D-glycerate. Reaction R01518 (114164746, 114175966, 114195411, IPGAM2, 114176137, 114178772), as in step 8 of reaction sequence 1.
4. 3-Phospho-D-glycerate <=> 3-Phospho-D-glyceroyl phosphate. Reaction R01512 (114180550, 114180551, 114184634, 114185042), as in step 7 of reaction sequence 1.
5. 3-Phospho-D-glyceroyl phosphate <=> D-Glyceraldehyde 3-phosphate. Reaction R01061 (114162103, 114162978, 114180992, 114181931, 114181932, 114192314, 114195781), as in step 6 of reaction sequence 1.
6. D-Glyceraldehyde 3-phosphate <=> Glycerone phosphate. Reaction R01015 (TIM, TPI), as in step 5 of reaction sequence 1.
7. Glycerone phosphate + D-Glyceraldehyde 3-phosphate <=> D-Fructose 1,6-bisphosphate. Reaction R01068 (114162136, 114169948, 114190391, 114192045, PDE345, 114193013, 114193306, 114195199), as in step 4 of reaction sequence 1.
8. D-Fructose 1,6-bisphosphate => D-Fructose 6-phosphate. D-Fructose 1,6-bisphosphate + H2O <=> D-Fructose 6-phosphate + Orthophosphate (R00762, EC 3.1.3.11). Catalysed by fructose-1,6-bisphosphatase I: 114175807, 114181804, HCEF1 (114183425), 114190652.

Reaction sequence 3
1. Pyruvate + Thiamin diphosphate => 2-(alpha-Hydroxyethyl)thiamine diphosphate. Pyruvate + Thiamin diphosphate <=> 2-(alpha-Hydroxyethyl)thiamine diphosphate + CO2 (R00014, EC 1.2.4.1, 4.1.1.1). Catalysed by pyruvate dehydrogenase E1 component subunit alpha: 114164321, 114166848, 114173848, 114178926; pyruvate dehydrogenase E1 component subunit beta: MAB1 (114185513), 114187346; pyruvate decarboxylase: 114166544, 114185083, 114189040, 114189071.
2. 2-(alpha-Hydroxyethyl)thiamine diphosphate + Enzyme N6-(lipoyl)lysine <=> [Dihydrolipoyllysine-residue acetyltransferase] S-acetyldihydrolipoyllysine + Thiamin diphosphate (R03270, EC 1.2.4.1). Catalysed by pyruvate dehydrogenase E1 component subunit alpha: 114164321, 114166848, 114173848, 114178926; pyruvate dehydrogenase E1 component subunit beta: MAB1, 114187346.
3. [Dihydrolipoyllysine-residue acetyltransferase] S-acetyldihydrolipoyllysine <=> Acetyl-CoA + Enzyme N6-(dihydrolipoyl)lysine. Acetyl-CoA + Enzyme N6-(dihydrolipoyl)lysine <=> CoA + [Dihydrolipoyllysine-residue acetyltransferase] S-acetyldihydrolipoyllysine (R02569, EC 2.3.1.12). Catalysed by pyruvate dehydrogenase E2 component (dihydrolipoyllysine-residue acetyltransferase): 114165967, 114174524, LTA3 (114191691), LTA2 (114192308), EMB3003 (114192400), 114194883.
  Alternative to steps 1-3: Pyruvate => Acetyl-CoA. Pyruvate + CoA + NAD+ <=> Acetyl-CoA + CO2 + NADH + H+ (R00209, EC 1.2.1.104). Catalysed by pyruvate dehydrogenase E1 component subunit alpha: 114164321, 114166848, 114173848, 114178926; pyruvate dehydrogenase E1 component subunit beta: MAB1, 114187346; dihydrolipoyl dehydrogenase: 114175599, FLBR (114177839), 114195929; pyruvate dehydrogenase E2 component (dihydrolipoyllysine-residue acetyltransferase): 114165967, 114174524, LTA3, LTA2, EMB3003, 114194883.
4. Enzyme N6-(dihydrolipoyl)lysine <=> Enzyme N6-(lipoyl)lysine. Enzyme N6-(dihydrolipoyl)lysine + NAD+ <=> Enzyme N6-(lipoyl)lysine + NADH + H+ (R07618, EC 1.8.1.4). Catalysed by dihydrolipoyl dehydrogenase: 114175599, FLBR, 114195929.

Further reactions
  alpha-D-Glucose <=> beta-D-Glucose (R01602, EC 5.1.3.3). Catalysed by aldose 1-epimerase: 114163402, 114164816, 114177067, 114180973, 114181988, 114183005.
  beta-D-Glucose => beta-D-Glucose 6-phosphate. ATP + beta-D-Glucose <=> ADP + beta-D-Glucose 6-phosphate (R01600, EC 2.7.1.1). Catalysed by hexokinase: 114165663, 114169887, 114174675, HXK1, HKL3, 114182319, HXK3.
  alpha-D-Glucose 6-phosphate <=> beta-D-Glucose 6-phosphate (R02739, EC 5.1.3.15, 5.3.1.9). Catalysed by glucose-6-phosphate 1-epimerase: 114163856, 114167417, 114171804, 114174722, 114176999, 114177416, 114182710, 114189054; glucose-6-phosphate isomerase: 114163899, 114164034, 114182764, 114195620.
  alpha-D-Glucose 6-phosphate <=> beta-D-Fructose 6-phosphate (R02740, EC 5.3.1.9). Catalysed by glucose-6-phosphate isomerase: 114163899, 114164034, 114182764, 114195620.
  D-Fructose 6-phosphate <=> D-Fructose 1,6-bisphosphate. Diphosphate + D-Fructose 6-phosphate <=> Orthophosphate + D-Fructose 1,6-bisphosphate (R00764, EC 2.7.1.90). Catalysed by diphosphate-dependent phosphofructokinase: 114173884, 114178219, 114186927.
  D-Glyceraldehyde 3-phosphate => 3-Phospho-D-glycerate. D-Glyceraldehyde 3-phosphate + NADP+ + H2O <=> 3-Phospho-D-glycerate + NADPH + H+ (R01058, EC 1.2.1.9). Catalysed by glyceraldehyde-3-phosphate dehydrogenase (NADP+): ALDH11A3 (114176048), 114193134.
  2,3-Bisphospho-D-glycerate => 2-Phospho-D-glycerate. 2,3-Bisphospho-D-glycerate + H2O <=> 2-Phospho-D-glycerate + Orthophosphate (R09532, EC 3.1.3.80). Catalysed by multiple inositol-polyphosphate phosphatase / 2,3-bisphosphoglycerate 3-phosphatase: 114188689.
  Pyruvate <=> Phosphoenolpyruvate. ATP + Pyruvate + Orthophosphate <=> AMP + Phosphoenolpyruvate + Diphosphate (R00206, EC 2.7.9.1). Catalysed by pyruvate, orthophosphate dikinase: 114175936, 114175937.
  Acetate => Acetyl-CoA. ATP + Acetate + CoA <=> AMP + Diphosphate + Acetyl-CoA (R00235, EC 6.2.1.1). Catalysed by acetyl-CoA synthetase: ACS (114184273); acetate/butyrate---CoA ligase: 114178007, 114186597.
  2-(alpha-Hydroxyethyl)thiamine diphosphate => Acetaldehyde. Acetaldehyde + Thiamin diphosphate <=> 2-(alpha-Hydroxyethyl)thiamine diphosphate (R00755, EC 4.1.1.1). Catalysed by pyruvate decarboxylase: 114166544, 114185083, 114189040, 114189071.
  Acetaldehyde <=> Acetate. Acetaldehyde + NAD+ + H2O <=> Acetate + NADH + H+ (R00710, EC 1.2.1.3). Catalysed by aldehyde dehydrogenase (NAD+): 114162343, 114168619, 114173144, ALDH3F1 (114177158), 114178474, 114179110, 114179122, 114181107, 114184247, ALDH3H1 (114194483); aldehyde dehydrogenase family 7 member A1: ALDH7B4 (114163305).
  (S)-Lactate <=> Pyruvate. (S)-Lactate + NAD+ <=> Pyruvate + NADH + H+ (R00703, EC 1.1.1.27). Catalysed by L-lactate dehydrogenase: 114174313, 114178483.
  Ethanol <=> Acetaldehyde. Ethanol + NADP+ <=> Acetaldehyde + NADPH + H+ (R00746, EC 1.1.1.2). Catalysed by alcohol dehydrogenase (NADP+): 114165104, 114165875, 114166175, 114167114, 114167207, 114167461, 114167471, 114183291, 114185422.
  Ethanol <=> Acetaldehyde. Ethanol + NAD+ <=> Acetaldehyde + NADH + H+ (R00754, EC 1.1.1.1). Catalysed by alcohol dehydrogenase: 114166261, 114182267, 114183245; S-(hydroxymethyl)glutathione dehydrogenase / alcohol dehydrogenase: 114162918, 114169679, 114187545, 114187869, 114190551, 114195669; alcohol dehydrogenase class-P: ADH1 (114164576), 114164787, 114193351, 114194697.
  D-Glucose 1-phosphate <=> alpha-D-Glucose 6-phosphate (R00959, EC 5.4.2.2). Catalysed by phosphoglucomutase: 114177838, PGM (114191412).

The pathway described above: Glycolysis / Gluconeogenesis - Vigna unguiculata (cowpea)
KEGG pathway vun00010
Class: Metabolism > Carbohydrate metabolism

Modules complete in this genome
  Glycolysis, core module involving three-carbon compounds (M00002)
  Gluconeogenesis, oxaloacetate => fructose-6P (M00003)
  Glycolysis (Embden-Meyerhof pathway), glucose => pyruvate (M00001)
  Pyruvate oxidation, pyruvate => acetyl-CoA (M00307)
